A KEGG organism pathway
Organism: Shigella flexneri NCTC1 (serotype 2a) (Prokaryotes > Bacteria > Enterobacteria > Shigella)
The steps and any description are KEGG's general ones. This genome's genes are matched to them by orthology.

## Reactions
L-Leucine <=> 4-Methyl-2-oxopentanoate. L-Leucine + 2-Oxoglutarate <=> 4-Methyl-2-oxopentanoate + L-Glutamate (R01090, EC 2.6.1.42). Catalysed by branched-chain amino acid aminotransferase: ilvE (NCTC1_04158).
Enzyme N6-(dihydrolipoyl)lysine => Enzyme N6-(lipoyl)lysine. Enzyme N6-(dihydrolipoyl)lysine + NAD+ <=> Enzyme N6-(lipoyl)lysine + NADH + H+ (R07618, EC 1.8.1.4). Catalysed by dihydrolipoyl dehydrogenase: lpd (NCTC1_00114).
(R)-Methylmalonyl-CoA <=> Succinyl-CoA (R00833, EC 5.4.99.2). Catalysed by methylmalonyl-CoA mutase: scpA (NCTC1_03193).
2-Methylbut-2-enoyl-CoA => (2S,3S)-3-Hydroxy-2-methylbutanoyl-CoA. (2S,3S)-3-Hydroxy-2-methylbutanoyl-CoA <=> 2-Methylbut-2-enoyl-CoA + H2O (R04204, EC 4.2.1.17). Catalysed by 3-hydroxyacyl-CoA dehydrogenase / enoyl-CoA hydratase / 3-hydroxybutyryl-CoA epimerase: fadJ (NCTC1_02654); 3-hydroxyacyl-CoA dehydrogenase / enoyl-CoA hydratase / 3-hydroxybutyryl-CoA epimerase / enoyl-CoA isomerase: fadB (NCTC1_04239).
(2S,3S)-3-Hydroxy-2-methylbutanoyl-CoA <=> 2-Methylacetoacetyl-CoA. (2S,3S)-3-Hydroxy-2-methylbutanoyl-CoA + NAD+ <=> 2-Methylacetoacetyl-CoA + NADH + H+ (R04203, EC 1.1.1.35). Catalysed by 3-hydroxyacyl-CoA dehydrogenase / enoyl-CoA hydratase / 3-hydroxybutyryl-CoA epimerase: fadJ; 3-hydroxyacyl-CoA dehydrogenase / enoyl-CoA hydratase / 3-hydroxybutyryl-CoA epimerase / enoyl-CoA isomerase: fadB.
2-Methylacetoacetyl-CoA => Propanoyl-CoA + Acetyl-CoA. Propanoyl-CoA + Acetyl-CoA <=> CoA + 2-Methylacetoacetyl-CoA (R00927, EC 2.3.1.16). Catalysed by acetyl-CoA acyltransferase: fadI (NCTC1_02655), fadA (NCTC1_04238).
Acetyl-CoA <=> Acetoacetyl-CoA. 2 Acetyl-CoA <=> CoA + Acetoacetyl-CoA (R00238, EC 2.3.1.16, 2.3.1.9). Catalysed by acetyl-CoA C-acetyltransferase: thlA (NCTC1_03142); acetyl-CoA acyltransferase: fadI, fadA.
2-Methylprop-2-enoyl-CoA => (S)-3-Hydroxyisobutyryl-CoA. 2-Methylprop-2-enoyl-CoA + H2O <=> (S)-3-Hydroxyisobutyryl-CoA (R04224, EC 4.2.1.17). Catalysed by 3-hydroxyacyl-CoA dehydrogenase / enoyl-CoA hydratase / 3-hydroxybutyryl-CoA epimerase: fadJ; 3-hydroxyacyl-CoA dehydrogenase / enoyl-CoA hydratase / 3-hydroxybutyryl-CoA epimerase / enoyl-CoA isomerase: fadB.
3-Methylcrotonyl-CoA <=> 3-Hydroxyisovaleryl-CoA. 3-Hydroxyisovaleryl-CoA <=> 3-Methylcrotonyl-CoA + H2O (R04137, EC 4.2.1.17). Catalysed by 3-hydroxyacyl-CoA dehydrogenase / enoyl-CoA hydratase / 3-hydroxybutyryl-CoA epimerase: fadJ; 3-hydroxyacyl-CoA dehydrogenase / enoyl-CoA hydratase / 3-hydroxybutyryl-CoA epimerase / enoyl-CoA isomerase: fadB.
L-Valine <=> 3-Methyl-2-oxobutanoic acid. L-Valine + 2-Oxoglutarate <=> 3-Methyl-2-oxobutanoic acid + L-Glutamate (R01214, EC 2.6.1.42). Catalysed by branched-chain amino acid aminotransferase: ilvE.
L-Isoleucine <=> (S)-3-Methyl-2-oxopentanoic acid. L-Isoleucine + 2-Oxoglutarate <=> (S)-3-Methyl-2-oxopentanoic acid + L-Glutamate (R02199, EC 2.6.1.42). Catalysed by branched-chain amino acid aminotransferase: ilvE.
L-3-Aminoisobutanoate <=> (S)-Methylmalonate semialdehyde. L-3-Aminoisobutanoate + 2-Oxoglutarate <=> (S)-Methylmalonate semialdehyde + L-Glutamate (R04188, EC 2.6.1.22). Catalysed by 4-aminobutyrate aminotransferase / (S)-3-amino-2-methylpropionate transaminase / 5-aminovalerate transaminase: gabT (NCTC1_02957).

The pathway described above: Valine, leucine and isoleucine degradation - Shigella flexneri NCTC1 (serotype 2a)
KEGG pathway sft00280
Class: Metabolism > Amino acid metabolism
